L-asparagine biosynthesis in Xenorhabdus vietnamensis

Class: Amino-acid biosynthesis. Proteins placed by automatic annotation (unreviewed entries).

Sub-pathway: L-asparagine from L-aspartate (ammonia route)
Step 1 of 1: aspartate--ammonia ligase (EC 6.3.1.1). Genes: asnA (Xvie_02350, A0A1Y2SEN1)
  L-aspartate + NH4(+) + ATP = L-asparagine + AMP + diphosphate + H(+) [RHEA:11372]
